Organism: Advenella mimigardefordensis DPN7. Proteins placed by automatic annotation (unreviewed entries).

Member: acyl phosphate:glycerol-3-phosphate acyltransferase (EC 2.3.1.275). Genes: plsY (MIM_c21440, W0PH30)
  an acyl phosphate + sn-glycerol 3-phosphate = a 1-acyl-sn-glycero-3-phosphate + phosphate [RHEA:34075]
Member: phosphate acyltransferase (EC 2.3.1.274). Genes: plsX (MIM_c23940, W0PHM9)
  a fatty acyl-[ACP] + phosphate = an acyl phosphate + holo-[ACP] [RHEA:42292]

Pathway: phospholipid metabolism (lipid metabolism) in Advenella mimigardefordensis DPN7.
